A KEGG organism pathway
Organism: Actinoalloteichus sp. GBA129-24 (Prokaryotes > Bacteria > Actinomycetota > Actinoalloteichus)
Projected from a reference pathway through KEGG orthologs, so not all of it need apply to this organism.

Reaction sequence 1
(1) D-Glyceraldehyde 3-phosphate + Pyruvate <=> 1-Deoxy-D-xylulose 5-phosphate. Pyruvate + D-Glyceraldehyde 3-phosphate <=> 1-Deoxy-D-xylulose 5-phosphate + CO2 (R05636, EC 2.2.1.7). Catalysed by 1-deoxy-D-xylulose-5-phosphate synthase: UA75_08480, UA75_16930.
(2) 1-Deoxy-D-xylulose 5-phosphate => 2-C-Methyl-D-erythritol 4-phosphate. 2-C-Methyl-D-erythritol 4-phosphate + NADP+ <=> 1-Deoxy-D-xylulose 5-phosphate + NADPH + H+ (R05688, EC 1.1.1.267). Catalysed by 1-deoxy-D-xylulose-5-phosphate reductoisomerase: UA75_08980.
(3) 2-C-Methyl-D-erythritol 4-phosphate => 4-(Cytidine 5'-diphospho)-2-C-methyl-D-erythritol. 2-C-Methyl-D-erythritol 4-phosphate + CTP <=> 4-(Cytidine 5'-diphospho)-2-C-methyl-D-erythritol + Diphosphate (R05633, EC 2.7.7.60). Catalysed by 2-C-methyl-D-erythritol 4-phosphate cytidylyltransferase: UA75_01680.
(4) 4-(Cytidine 5'-diphospho)-2-C-methyl-D-erythritol => 2-Phospho-4-(cytidine 5'-diphospho)-2-C-methyl-D-erythritol. 4-(Cytidine 5'-diphospho)-2-C-methyl-D-erythritol + ATP <=> 2-Phospho-4-(cytidine 5'-diphospho)-2-C-methyl-D-erythritol + ADP (R05634, EC 2.7.1.148). Catalysed by 4-diphosphocytidyl-2-C-methyl-D-erythritol kinase: UA75_03670.
(5) 2-Phospho-4-(cytidine 5'-diphospho)-2-C-methyl-D-erythritol => 2-C-Methyl-D-erythritol 2,4-cyclodiphosphate. 2-Phospho-4-(cytidine 5'-diphospho)-2-C-methyl-D-erythritol <=> 2-C-Methyl-D-erythritol 2,4-cyclodiphosphate + CMP (R05637, EC 4.6.1.12). Catalysed by 2-C-methyl-D-erythritol 2,4-cyclodiphosphate synthase: UA75_01685.
(6) 2-C-Methyl-D-erythritol 2,4-cyclodiphosphate => 1-Hydroxy-2-methyl-2-butenyl 4-diphosphate. 2-C-Methyl-D-erythritol 2,4-cyclodiphosphate + 2 Reduced ferredoxin <=> 1-Hydroxy-2-methyl-2-butenyl 4-diphosphate + H2O + 2 Oxidized ferredoxin (R08689, EC 1.17.7.1). Catalysed by (E)-4-hydroxy-3-methylbut-2-enyl-diphosphate synthase: UA75_08990. Alternatively: 1-Hydroxy-2-methyl-2-butenyl 4-diphosphate + H2O + Oxidized flavodoxin <=> 2-C-Methyl-D-erythritol 2,4-cyclodiphosphate + Reduced flavodoxin (R10859, EC 1.17.7.3). Catalysed by (E)-4-hydroxy-3-methylbut-2-enyl-diphosphate synthase: UA75_08990.
(7) 1-Hydroxy-2-methyl-2-butenyl 4-diphosphate => Isopentenyl diphosphate. 1-Hydroxy-2-methyl-2-butenyl 4-diphosphate + 2 Reduced ferredoxin + 2 H+ <=> Isopentenyl diphosphate + 2 Oxidized ferredoxin + H2O (R05884, EC 1.17.7.4). Catalysed by 4-hydroxy-3-methylbut-2-en-1-yl diphosphate reductase: UA75_04280.
(8) Isopentenyl diphosphate <=> Dimethylallyl diphosphate (R01123, EC 5.3.3.2). Catalysed by isopentenyl-diphosphate Delta-isomerase: UA75_08145, UA75_23635.

Reaction sequence 2
(1) Dimethylallyl diphosphate + Isopentenyl diphosphate => Geranyl diphosphate. Dimethylallyl diphosphate + Isopentenyl diphosphate <=> Diphosphate + Geranyl diphosphate (R01658, EC 2.5.1.1). Catalysed by geranylgeranyl diphosphate synthase, type I: UA75_10115, UA75_25255.
(2) Geranyl diphosphate + Isopentenyl diphosphate => trans,trans-Farnesyl diphosphate. Geranyl diphosphate + Isopentenyl diphosphate <=> Diphosphate + trans,trans-Farnesyl diphosphate (R02003, EC 2.5.1.10). Catalysed by geranylgeranyl diphosphate synthase, type I: UA75_10115, UA75_25255.
(3) trans,trans-Farnesyl diphosphate + Isopentenyl diphosphate => Geranylgeranyl diphosphate. trans,trans-Farnesyl diphosphate + Isopentenyl diphosphate <=> Diphosphate + Geranylgeranyl diphosphate (R02061, EC 2.5.1.29). Catalysed by geranylgeranyl diphosphate synthase, type I: UA75_10115, UA75_25255.

Further reactions
- Acetyl-CoA <=> Acetoacetyl-CoA. 2 Acetyl-CoA <=> CoA + Acetoacetyl-CoA (R00238, EC 2.3.1.9). Catalysed by acetyl-CoA C-acetyltransferase: UA75_03940, UA75_07190.
- 2-cis,6-trans-Farnesyl diphosphate => trans,octacis-Decaprenyl diphosphate. 2-cis,6-trans-Farnesyl diphosphate + 7 Isopentenyl diphosphate <=> trans,octacis-Decaprenyl diphosphate + 7 Diphosphate (R09244, EC 2.5.1.86). Catalysed by trans,polycis-decaprenyl diphosphate synthase: UA75_19165.
- 1-Hydroxy-2-methyl-2-butenyl 4-diphosphate => Dimethylallyl diphosphate. Dimethylallyl diphosphate + 2 Oxidized ferredoxin + H2O <=> 1-Hydroxy-2-methyl-2-butenyl 4-diphosphate + 2 Reduced ferredoxin + 2 H+ (R08210, EC 1.17.7.4). Catalysed by 4-hydroxy-3-methylbut-2-en-1-yl diphosphate reductase: UA75_04280.
- trans,trans-Farnesyl diphosphate => di-trans,poly-cis-Undecaprenyl diphosphate. trans,trans-Farnesyl diphosphate + 8 Isopentenyl diphosphate <=> di-trans,poly-cis-Undecaprenyl diphosphate + 8 Diphosphate (R06447, EC 2.5.1.31). Catalysed by undecaprenyl diphosphate synthase: UA75_25005.

The pathway described above: Terpenoid backbone biosynthesis - Actinoalloteichus sp. GBA129-24
KEGG pathway acti00900
Class: Metabolism > Metabolism of terpenoids and polyketides

Modules complete in this genome
- C10-C20 isoprenoid biosynthesis, bacteria (M00364)
- C10-C20 isoprenoid biosynthesis, archaea (M00365)
- C5 isoprenoid biosynthesis, non-mevalonate pathway (M00096)
